7-cyano-7-deazaguanine biosynthesis in Bradyrhizobium forestalis

Class: Purine metabolism. Proteins placed by automatic annotation (unreviewed entries).

Member: 6-carboxytetrahydropterin synthase (EC 4.1.2.50). Genes: queD (CVM73_28190, A0A2M8R2J6)
  7,8-dihydroneopterin 3'-triphosphate + H2O = 6-carboxy-5,6,7,8-tetrahydropterin + triphosphate + acetaldehyde + 2 H(+) [RHEA:27966]
Member: 7-carboxy-7-deazaguanine synthase (EC 4.3.99.3). Genes: queE (CVM73_30130, A0A2M8R1C6)
  6-carboxy-5,6,7,8-tetrahydropterin + H(+) = 7-carboxy-7-carbaguanine + NH4(+) [RHEA:27974]
Member: 7-cyano-7-deazaguanine synthase (EC 6.3.4.20). Genes: queC (CVM73_02860, A0A2M8RFB8)
  7-carboxy-7-carbaguanine + NH4(+) + 2 ATP = 7-cyano-7-carbaguanine + 2 AMP + 2 diphosphate + 2 H(+) [RHEA:27982]
